2-deoxy-D-ribose 1-phosphate degradation in Ornatilinea apprima

Class: Carbohydrate degradation. Proteins placed by automatic annotation (unreviewed entries).

Sub-pathway: D-glyceraldehyde 3-phosphate and acetaldehyde from 2-deoxy-alpha-D-ribose 1-phosphate
Step 2 of 2: deoxyribose-phosphate aldolase (EC 4.1.2.4). Genes: deoC (ADN00_03955, A0A0P6X8A8), deoC (ADN00_09495, A0A0P6Y6Y4)
  2-deoxy-D-ribose 5-phosphate = D-glyceraldehyde 3-phosphate + acetaldehyde [RHEA:12821]
